# Mannose type O-glycan biosynthesis - Bombus vancouverensis nearcticus
KEGG pathway bvan00515
Organism: Bombus vancouverensis nearcticus (Eukaryotes > Animals > Insects > Hymenoptera)
Genes are placed on KEGG's reference pathway by orthology. The organism may not use every step.
Class: Metabolism > Glycan biosynthesis and metabolism

## Reactions
  Dolichyl phosphate D-mannose + [Protein]-L-serine => (Man)1 (Ser/Thr)1. Dolichyl phosphate D-mannose + [Protein]-L-serine <=> Dolichyl phosphate + G13027 (R07620, EC 2.4.1.109). Catalysed by dolichyl-phosphate-mannose-protein mannosyltransferase: rt (117155983), twisted (117159125).
  (GalNAc)1 (GlcNAc)1 (Man)1 (Rib-ol)1 (P)2 (Ser/Thr)1 => (GalNAc)1 (GlcNAc)1 (Man)1 (Rib-ol)2 (P)3 (Ser/Thr)1. G13093 + CDP-ribitol <=> G13094 + CMP (R12295, EC 2.7.8.-). Catalysed by fukutin-related protein: 117159260.
  (GalNAc)1 (GlcNAc)1 (Man)1 (Rib-ol)2 (Xyl)1 (P)3 (Ser/Thr)1 => (GalNAc)1 (GlcA)1 (GlcNAc)1 (Man)1 (Rib-ol)2 (Xyl)1 (P)3 (Ser/Thr)1. G13095 + UDP-D-glucuronate <=> G13096 + UDP (R12296, EC 2.4.1.-). Catalysed by beta-1,4-glucuronyltransferase 1: 117160113, 117161516.
  (GalNAc)1 (GlcA)1 (GlcNAc)1 (Man)1 (Rib-ol)2 (Xyl)1 (P)3 (Ser/Thr)1 => (GalNAc)1 (GlcA)1 (GlcNAc)1 (Man)1 (Rib-ol)2 (Xyl)2 (P)3 (Ser/Thr)1. G13096 + UDP-D-xylose <=> G13097 + UDP (R12297, EC 2.4.2.-). Catalysed by glycosyltransferase-like protein LARGE: 117163339.
  (GalNAc)1 (GlcA)1 (GlcNAc)1 (Man)1 (Rib-ol)2 (Xyl)2 (P)3 (Ser/Thr)1 => (GalNAc)1 (GlcA)2 (GlcNAc)1 (Man)1 (Rib-ol)2 (Xyl)2 (P)3 (Ser/Thr)1. G13097 + UDP-D-glucuronate <=> G13098 + UDP (R12298, EC 2.4.1.-). Catalysed by glycosyltransferase-like protein LARGE: 117163339.
